Amino acids and related molecules in Noviherbaspirillum autotrophicum TSA66
Subsystem of EMBL GEMs Noviherbaspirillum autotrophicum TSA66, a genome-scale metabolic model of Noviherbaspirillum autotrophicum TSA66. It holds 7 reactions and 3 genes.
The model file names no subsystems; reactions are grouped by the subsystem or pathway that their identifiers have in BiGG, VMH, KEGG or MetaCyc, so a group may be only a fragment of its pathway.

- L-Glutamate + 3-(Imidazol-4-yl)-2-oxopropyl phosphate → 2-Oxoglutarate + H+ + L-Histidinol phosphate in the cytosol. Histidinol phosphate transaminase (EC 2.6.1.9), encoded by WP_040041526.1.
- Coenzyme A + Nicotinamide adenine dinucleotide + S Methylmalonate semialdehyde → CO2 + Nicotinamide adenine dinucleotide - reduced + Propanoyl-CoA in the cytosol. Methylmalonate semialdehyde dehydrogenase  acylating, no gene assigned.
- H2O + S-Ribosyl-L-homocysteine → L-Homocysteine + D-Ribose in the cytosol. 5 deoxyribos 5 ylhomocysteinase (EC 4.4.1.21), no gene assigned.
- Reduced thioredoxin + L methionine R oxide → H2O + L-Methionine + Oxidized thioredoxin in the cytosol. L methionine R oxide reductase  trdrd, encoded by WP_040038796.1.
- Hydrogen peroxide + L-Methionine → H2O + L methionine R oxide in the cytosol. L methionine R oxide  H2O2, encoded by WP_040038796.1.
- Hydrogen peroxide + L-Methionine → H2O + L Methionine S oxide in the cytosol. L methionine S oxide reductase  H2O2, encoded by WP_040041540.1.
- Reduced thioredoxin + L Methionine S oxide → H2O + L-Methionine + Oxidized thioredoxin in the cytosol. L methionine S oxide reductase  trdrd (EC 1.8.4.13, 1.8.4.14), encoded by WP_040041540.1.

Genes: WP_040041526.1, WP_040038796.1, WP_040041540.1